IMP biosynthesis via de novo pathway in Callithrix jacchus

Class: Purine metabolism. Proteins placed by automatic annotation (unreviewed entries).

Sub-pathway: 5-amino-1-(5-phospho-D-ribosyl)imidazole from N(2)-formyl-N(1)-(5-phospho-D-ribosyl)glycinamide
Step 2 of 2: phosphoribosylformylglycinamidine cyclo-ligase (EC 6.3.3.1); phosphoribosylamine--glycine ligase (EC 6.3.4.13); phosphoribosylglycinamide formyltransferase 1 (EC 2.1.2.2). Genes: GART (U3D8Q1)
  2-formamido-N(1)-(5-O-phospho-beta-D-ribosyl)acetamidine + ATP = 5-amino-1-(5-phospho-beta-D-ribosyl)imidazole + ADP + phosphate + H(+) [RHEA:23032]
  5-phospho-beta-D-ribosylamine + glycine + ATP = N(1)-(5-phospho-beta-D-ribosyl)glycinamide + ADP + phosphate + H(+) [RHEA:17453]
  N(1)-(5-phospho-beta-D-ribosyl)glycinamide + (6R)-10-formyltetrahydrofolate = N(2)-formyl-N(1)-(5-phospho-beta-D-ribosyl)glycinamide + (6S)-5,6,7,8-tetrahydrofolate + H(+) [RHEA:15053]

Sub-pathway: 5-amino-1-(5-phospho-D-ribosyl)imidazole-4-carboxamide from 5-amino-1-(5-phospho-D-ribosyl)imidazole-4-carboxylate
Step 1 of 2: phosphoribosylaminoimidazolesuccinocarboxamide synthase (EC 6.3.2.6); phosphoribosylaminoimidazole carboxylase (EC 4.1.1.21). Genes: PAICS (F6U4J5), ENSCJAG00000018022.5 (A0A8J8XCM0)
  5-amino-1-(5-phospho-D-ribosyl)imidazole-4-carboxylate + L-aspartate + ATP = (2S)-2-[5-amino-1-(5-phospho-beta-D-ribosyl)imidazole-4-carboxamido]succinate + ADP + phosphate + 2 H(+) [RHEA:22628]
  5-amino-1-(5-phospho-D-ribosyl)imidazole-4-carboxylate + H(+) = 5-amino-1-(5-phospho-beta-D-ribosyl)imidazole + CO2 [RHEA:10792]
Step 2 of 2: adenylosuccinate lyase (EC 4.3.2.2). Genes: ADSL (U3E4R3)
  N(6)-(1,2-dicarboxyethyl)-AMP = fumarate + AMP [RHEA:16853]
  (2S)-2-[5-amino-1-(5-phospho-beta-D-ribosyl)imidazole-4-carboxamido]succinate = 5-amino-1-(5-phospho-beta-D-ribosyl)imidazole-4-carboxamide + fumarate [RHEA:23920]
Step 2 of 2: adenylosuccinate lyase (EC 4.3.2.2). Genes: ADSL (H9KVW0)
  (2S)-2-[5-amino-1-(5-phospho-beta-D-ribosyl)imidazole-4-carboxamido]succinate = 5-amino-1-(5-phospho-beta-D-ribosyl)imidazole-4-carboxamide + fumarate [RHEA:23920]
  N(6)-(1,2-dicarboxyethyl)-AMP = fumarate + AMP [RHEA:16853]

Sub-pathway: IMP from 5-formamido-1-(5-phospho-D-ribosyl)imidazole-4-carboxamide
Step 1 of 1: IMP cyclohydrolase (EC 3.5.4.10); phosphoribosylaminoimidazolecarboxamide formyltransferase (EC 2.1.2.3). Genes: ATIC (U3BWA6), ENSCJAG00000042369.2 (A0A2R8MK53)
  IMP + H2O = 5-formamido-1-(5-phospho-D-ribosyl)imidazole-4-carboxamide [RHEA:18445]
  (6R)-10-formyltetrahydrofolate + 5-amino-1-(5-phospho-beta-D-ribosyl)imidazole-4-carboxamide = 5-formamido-1-(5-phospho-D-ribosyl)imidazole-4-carboxamide + (6S)-5,6,7,8-tetrahydrofolate [RHEA:22192]
  10-formyldihydrofolate + 5-amino-1-(5-phospho-beta-D-ribosyl)imidazole-4-carboxamide = 5-formamido-1-(5-phospho-D-ribosyl)imidazole-4-carboxamide + 7,8-dihydrofolate [RHEA:59144]

Sub-pathway: N(1)-(5-phospho-D-ribosyl)glycinamide from 5-phospho-alpha-D-ribose 1-diphosphate
Step 1 of 2: amidophosphoribosyltransferase (EC 2.4.2.14). Genes: PPAT (U3AS03)
  5-phospho-beta-D-ribosylamine + L-glutamate + diphosphate = 5-phospho-alpha-D-ribose 1-diphosphate + L-glutamine + H2O [RHEA:14905]

Not placed at a step:
Other members. Genes: A6MK48, PFAS (F7HZR0), GART (U3DTH6), PPAT (A0A8I3W0D0), ATIC (A0A8J8YAH7), ADSL (A0ACM8REL7)
